Sec pathway in Chelativorans AA-79

Genome GCF_029457495.1 (Alphaproteobacteria); 8 of 9 orthologous groups present.

- SecA, Preprotein translocase subunit SecA (COG0653): PVE73_RS23730 (WP_277364601.1, 910 aa)
- SecB, Preprotein translocase subunit SecB (COG1952): PVE73_RS01120 (WP_277365182.1, 168 aa)
- SecE, Preprotein translocase subunit SecE (COG0690): PVE73_RS14525 (WP_277362935.1, 67 aa)
- SecG, Protein translocase subunit SecG (COG1314): PVE73_RS13480 (WP_277362743.1, 168 aa)
- SecY, Preprotein translocase subunit SecY (COG0201): PVE73_RS13370 (WP_277362723.1, 446 aa)
- Srp, Signal recognition particle GTPase Srp/Ffh (COG0541): PVE73_RS01720 (WP_277365290.1, 517 aa)
- FtsY, Signal recognition particle GTPase FtsY (COG0552): PVE73_RS02675 (WP_277365461.1, 516 aa)
- YidC, Membrane protein insertase Oxa1/YidC/SpoIIIJ (COG0706): PVE73_RS20650 (WP_277364044.1, 615 aa)
Not found in this genome: Oxa1 (COG1422)
